Photosystem I in Catalinimonas niigatensis NBRC 109829

Genome GCF_030506285.1 (Bacteroidota); 2 of 17 orthologous groups present.

- Ycf3, Photosystem I assembly protein Ycf3, contains TPR repeats (COG5713): PZB72_RS00130 (WP_302253274.1, 677 aa), PZB72_RS22055 (WP_302250748.1, 663 aa), PZB72_RS27600 (WP_302252657.1, 633 aa), PZB72_RS29240 (WP_302253195.1, 698 aa)
- Ycf37, Photosystem I assembly protein Ycf37, contains TPR repeats (COG5714): PZB72_RS07765 (WP_302255187.1, 1378 aa)
Not found in this genome: PsaA (COG5701), PsaB (COG5702), PsaC (COG5703), PsaD (COG5704), PsaE (COG5705), PsaF (COG5706), PsaI (COG5707), PsaJ (COG5708), PsaK (COG5709), PsaL (COG5710), PsaM (COG5711), Ycf4 (COG5712), Ycf33 (COG5715), LHCA5 (COG5743), PsaX (COG5745)
